Pathway: Ether lipid metabolism - Marinobacter shengliensis
KEGG pathway mshe00565
Organism: Marinobacter shengliensis (Prokaryotes > Bacteria > other Gammaproteobacteria > Marinobacter)
The steps and any description are KEGG's general ones. This genome's genes are matched to them by orthology.
Class: Metabolism > Lipid metabolism

## Reactions
  O-1-Alk-1-enyl-2-acyl-sn-glycero-3-phosphoethanolamine => 1-(1-Alkenyl)-sn-glycero-3-phosphoethanolamine. O-1-Alk-1-enyl-2-acyl-sn-glycero-3-phosphoethanolamine + H2O <=> 1-(1-Alkenyl)-sn-glycero-3-phosphoethanolamine + Carboxylate (R07379, EC 3.1.1.4). Catalysed by phospholipase A1/A2: pldA (MAALD49_05090); TAG lipase / steryl ester hydrolase / phospholipase A2 / LPA acyltransferase: MAALD49_18750.
  1-Radyl-2-acyl-sn-glycero-3-phosphocholine => 1-Organyl-2-lyso-sn-glycero-3-phosphocholine. 1-Radyl-2-acyl-sn-glycero-3-phosphocholine + H2O <=> 1-Organyl-2-lyso-sn-glycero-3-phosphocholine + Carboxylate (R07387, EC 3.1.1.4). Catalysed by phospholipase A1/A2: pldA; TAG lipase / steryl ester hydrolase / phospholipase A2 / LPA acyltransferase: MAALD49_18750.
  Acylglycerone phosphate => O-Alkylglycerone phosphate. Acylglycerone phosphate + Long-chain alcohol <=> O-Alkylglycerone phosphate + Long-chain acid anion (R04311, EC 2.5.1.26). Catalysed by alkyldihydroxyacetonephosphate synthase: MAALD49_21190.
